luteolin glycosides biosynthesis

Organism: Arabidopsis thaliana
Source: AraCyc 15.0
This pathway was predicted computationally in this organism.

Identifier: PWY-6239
Pathway class: Flavone Biosynthesis
Evidence: computational

Summary:
Supporting evidence for this pathway in Arabidopsis thaliana col: The expected taxonomic range of the pathway includes Arabidopsis thaliana col, and, enzyme(s) that catalyzes one or more of the key reactions in this pathway were predicted in Arabidopsis thaliana col. 

Summary from MetaCyc:

Flavonoids are widely distributed in the plant kingdom. Flavonoids are a highly diverse class of plant secondary metabolites (with about 9000 compounds identified so far [PMID 16137727]) derived from the phenylpropanoid pathway. Based on core structures and chemical modifications flavonoids are classified as chalcones, aurones, flavonols, flavones, flavanones, isoflavones and anthocyanins. Flavonoids serve as pigments (red and purple anthocyanin pigments), act as signals for pollinators and other organisms, participate in plant hormone signaling, facilitate pollen-tube growth, protect plants from UV-B radiation, and function as phytoalexins [PMID 11130659], [PMID 10924197], [PMID 11402179]. 

Flavone and flavonol-O-glycosides make up one of the largest classes of flavonoid constituents with over 2000 known structures. Although β-D-glucopyranose [PMID 5058406] and β-L-rhamnopyranose [PMID 1939145] are the most frequent O-glycoside conjugates found on flavones and flavonols, the presence of arabinose, xylose, and glucuronic acid has also been reported. The formation of luteolin-7-O-gentiobioside from luteolin 7-O-β-D-glucoside catalyzed by a flavonoid 1,6-glucosyltransferase isolated from cultured cells of Catharanthus roseus [PMID 19561332] [PMID 17940060] further extends the structural complexity of luteolin glycosides occurring in plants. 

Luteolin and glycosidic derivatives thereof belong to the more common flavones found in plants. Several potential functions have been ascribed to luteolin and its glycosides. In humans these compounds have been shown to exhibit anti-oxidant [PMID 15543940], [PMID 16732514], and anti-inflammatory activities [PMID 17977562].

Reaction steps:
1. UDP-α-D-glucose + luteolin => luteolin 7-O-β-D-glucoside + UDP (EC 2.4.1.81; FLAVONE-7-O-BETA-GLUCOSYLTRANSFERASE-RXN)
   enzyme: flavone 7-O-β-glucosyltransferase, encoded by UGT73B1 (AT4G34138.1); evidence: computational
2. luteolin 7-O-β-D-glucoside + UDP-α-D-glucose => luteolin-7-O-gentiobioside + UDP + H+ (EC 2.4.1; RXN-13801)
   no enzyme is linked to this step in the database
3. luteolin 7-O-β-D-glucoside + UDP-β-L-rhamnose => H+ + UDP + luteolin 7-O-neohesperidoside (EC 2.4.1.236; RXN-5004)
   no enzyme is linked to this step in the database
   follows step 1

Genes (1): UGT73B1
